One subsystem of 1229621.4 (emmamglass/ProbioticsAndWomensHealth), a genome-scale metabolic model of Anaerostipes rhamnosivorans: 4 reactions and 3 genes.
The model file names no subsystems; reactions are grouped by the subsystem or pathway that their identifiers have in BiGG, VMH, KEGG or MetaCyc, so a group may be only a fragment of its pathway.
Gene identifiers with a prefix, such as arf:AR1Y2_2938, appear to be sequence matches in KEGG and can belong to other species.

1. 3-Sulfino-L-alanine carboxy-lyase, EC 4.1.1.15, 4.1.1.29
   3-Sulfinoalanine + H+ → Hypotaurine + CO2  (cytosol)
   Genes: arf:AR1Y2_2938

2. 3-Sulfo-L-Alanine Carboxy-Lyase (Taurine-Forming), EC 4.1.1.-, 4.1.1.15, 4.1.1.29
   L-Cysteate + H+ → Taurine + CO2  (cytosol)
   Genes: arf:AR1Y2_2938

3. Acetyl-Coa:Phosphate Acetyltransferase, EC 2.3.1.8
   Phosphate + Acetyl-CoA ⇌ CoA + Acetylphosphate  (cytosol)
   Genes: arf:AR1Y2_2328

4. Acetate Kinase (Ec:2.7.2.1), EC 2.7.2.15
   ATP + Acetate ⇌ ADP + Acetylphosphate  (cytosol)
   Genes: arf:AR1Y2_2327

Genes: arf:AR1Y2_2938, arf:AR1Y2_2328, arf:AR1Y2_2327

Subsystem: Taurine and hypotaurine metabolism